AMP biosynthesis via de novo pathway in Arabidopsis thaliana

Class: Purine metabolism. Proteins placed by automatic annotation (unreviewed entries).

Sub-pathway: AMP from IMP
Step 1 of 2: adenylosuccinate synthase (EC 6.3.4.4). Genes: PURA (Q8LEZ6)
  IMP + L-aspartate + GTP = N(6)-(1,2-dicarboxyethyl)-AMP + GDP + phosphate + 2 H(+) [RHEA:15753]
Step 2 of 2: adenylosuccinate lyase (EC 4.3.2.2). Genes: At1g36280 (F4I1L9), At4g18440 (Q8RY94)
  (2S)-2-[5-amino-1-(5-phospho-beta-D-ribosyl)imidazole-4-carboxamido]succinate = 5-amino-1-(5-phospho-beta-D-ribosyl)imidazole-4-carboxamide + fumarate [RHEA:23920]
  N(6)-(1,2-dicarboxyethyl)-AMP = fumarate + AMP [RHEA:16853]

Not placed at a step:
Other members. Genes: At1g36280 (F4I1L8), At4g18440 (F4JRJ2)
